Organism: Natronospirillum operosum. Proteins placed by automatic annotation (unreviewed entries).

Member: ribonucleoside-diphosphate reductase (EC 1.17.4.1). Genes: E4656_14210 (A0A4Z0WCD7), E4656_14205 (A0A4Z0WDM4)
  a 2'-deoxyribonucleoside 5'-diphosphate + [thioredoxin]-disulfide + H2O = a ribonucleoside 5'-diphosphate + [thioredoxin]-dithiol [RHEA:23252]

Pathway: DNA replication (genetic information processing) in Natronospirillum operosum.
